Organism: Helianthus annuus
Source: MapMan bin assignment (PLAZA 5.0)

Genes assigned to this bin (3):
- HanXRQChr09g0251531
- HanXRQChr11g0353961
- HanXRQChr13g0389921

MapMan bin: Cellular respiration > pyruvate oxidation > mitochondrial pyruvate dehydrogenase complex > dihydrolipoamide dehydrogenase component E3
Identifier: 2.2.1.3
Parent bin: Cellular respiration > pyruvate oxidation > mitochondrial pyruvate dehydrogenase complex
